Novobiocin biosynthesis - Zobellia laminariae
KEGG pathway zla00401
Organism: Zobellia laminariae (Prokaryotes > Bacteria > Bacteroidota > Zobellia)
Derived from the reference map by orthology, which does not show that the pathway is active here.
Only part of this genome's gene assignments is listed here.
Class: Metabolism > Biosynthesis of other secondary metabolites

Reactions
- L-Tyrosine <=> 3-(4-Hydroxyphenyl)pyruvate. L-Tyrosine + 2-Oxoglutarate <=> 3-(4-Hydroxyphenyl)pyruvate + L-Glutamate (R00734, EC 2.6.1.1, 2.6.1.9). Catalysed by aspartate aminotransferase: Q5W13_03325, Q5W13_03630; histidinol-phosphate aminotransferase: Q5W13_14340, hisC (Q5W13_21345).
- Prephenate => 3-(4-Hydroxyphenyl)pyruvate. Prephenate + NAD+ <=> 3-(4-Hydroxyphenyl)pyruvate + CO2 + NADH + H+ (R01728, EC 1.3.1.12). Catalysed by prephenate dehydrogenase: Q5W13_04035.
